N(7)-methylguanine-tRNA biosynthesis in Acanthochromis polyacanthus

Class: tRNA modification. Proteins placed by automatic annotation (unreviewed entries).

Member: tRNA (guanine(46)-N(7))-methyltransferase (EC 2.1.1.33). Genes: METTL1 (A0A3Q1EN61)
  guanosine(46) in tRNA + S-adenosyl-L-methionine = N(7)-methylguanosine(46) in tRNA + S-adenosyl-L-homocysteine [RHEA:42708]
Other members. Genes: ENSAPOG00000007558.1 (A0A3Q1EPF2)
